RNF113B: predicted functional interactions
Reactome functional interaction network. Organism: Homo sapiens.

- RNF113B has a predicted functional interaction (classifier score) with RNF113A (0.94).